MapMan bin: Protein translocation > peroxisome > importomer translocation system > cargo-receptor system > component Pex7
Species: Lactuca sativa
Database: MapMan bin assignment (PLAZA 5.0)
Identifier: 23.4.1.1.2
Parent bin: Protein translocation > peroxisome > importomer translocation system > cargo-receptor system

Genes assigned to this bin (1):
- Lsat_1_v5_gn_7_24160
